Organism: Vagococcus elongatus. Proteins placed by automatic annotation (unreviewed entries).

Member: phosphatidylglycerol--prolipoprotein diacylglyceryl transferase (EC 2.5.1.145). Genes: lgt (CBF29_05580, A0A430AX02)
  L-cysteinyl-[prolipoprotein] + a 1,2-diacyl-sn-glycero-3-phospho-(1'-sn-glycerol) = an S-1,2-diacyl-sn-glyceryl-L-cysteinyl-[prolipoprotein] + sn-glycerol 1-phosphate + H(+) [RHEA:56712]

Pathway: lipoprotein biosynthesis (diacylglyceryl transfer) (protein modification) in Vagococcus elongatus.
